MapMan bin: Vesicle trafficking > Golgi-ER retrograde trafficking > Coat protein I (COPI) coatomer machinery > coat protein complex > subunit alpha
Species: Pisum sativum
Database: MapMan bin assignment (PLAZA 5.0)
Identifier: 22.2.1.1.1
Parent bin: Vesicle trafficking > Golgi-ER retrograde trafficking > Coat protein I (COPI) coatomer machinery > coat protein complex

Genes assigned to this bin (2):
- Psat6g173680
- Psat7g139920
